Pathway: Alanine, aspartate and glutamate metabolism - Enterocloster clostridioformis
KEGG pathway eclf00250
Organism: Enterocloster clostridioformis (Prokaryotes > Bacteria > Clostridia > Enterocloster)
Projected from a reference pathway through KEGG orthologs, so not all of it need apply to this organism.
Only part of this genome's gene assignments is listed here.
Class: Metabolism > Amino acid metabolism

## Reactions
L-Glutamate <=> Ammonia + 2-Oxoglutarate. L-Glutamate + NADP+ + H2O <=> 2-Oxoglutarate + Ammonia + NADPH + H+ (R00248, EC 1.4.1.13, 1.4.1.4). Catalysed by glutamate dehydrogenase (NADP+): gdhA (QMP25_29680); glutamate synthase (NADPH) small chain: gltA (QMP25_20190), QMP25_40555.
L-Glutamine + 2-Oxoglutarate => L-Glutamate. 2 L-Glutamate + NADP+ <=> L-Glutamine + 2-Oxoglutarate + NADPH + H+ (R00114, EC 1.4.1.13). Catalysed by glutamate synthase (NADPH) small chain: gltA, QMP25_40555.
L-Glutamine => Ammonia + L-Glutamate. L-Glutamine + H2O <=> L-Glutamate + Ammonia (R00256, EC 6.3.5.5). Catalysed by carbamoyl-phosphate synthase large subunit: carB (QMP25_21400).
L-Glutamine => Carbamoyl phosphate. 2 ATP + L-Glutamine + HCO3- + H2O <=> 2 ADP + Orthophosphate + L-Glutamate + Carbamoyl phosphate (R00575, EC 6.3.5.5). Catalysed by carbamoyl-phosphate synthase large subunit: carB.
L-Glutamine => D-Glucosamine 6-phosphate. L-Glutamine + D-Fructose 6-phosphate <=> L-Glutamate + D-Glucosamine 6-phosphate (R00768, EC 2.6.1.16). Catalysed by glutamine---fructose-6-phosphate transaminase (isomerizing): glmS (QMP25_08500).
L-Aspartate <=> Oxaloacetate. L-Aspartate + 2-Oxoglutarate <=> Oxaloacetate + L-Glutamate (R00355, EC 2.6.1.1). Catalysed by aspartate aminotransferase: QMP25_11595.
L-Aspartate => L-Asparagine. ATP + L-Aspartate + Ammonia <=> AMP + Diphosphate + L-Asparagine (R00483, EC 6.3.1.1). Catalysed by aspartate--ammonia ligase: asnA (QMP25_00315).
L-Aspartate => Fumarate. L-Aspartate <=> Fumarate + Ammonia (R00490, EC 4.3.1.1). Catalysed by aspartate ammonia-lyase: aspA (QMP25_07640).
L-Aspartate <=> L-Asparagine. ATP + L-Aspartate + L-Glutamine + H2O <=> AMP + Diphosphate + L-Asparagine + L-Glutamate (R00578, EC 6.3.5.4). Catalysed by asparagine synthase (glutamine-hydrolysing): asnB (QMP25_11490).
N6-(1,2-Dicarboxyethyl)-AMP => Fumarate. N6-(1,2-Dicarboxyethyl)-AMP <=> Fumarate + AMP (R01083, EC 4.3.2.2). Catalysed by adenylosuccinate lyase: purB (QMP25_10445).
L-Aspartate => N-Carbamoyl-L-aspartate. Carbamoyl phosphate + L-Aspartate <=> Orthophosphate + N-Carbamoyl-L-aspartate (R01397, EC 2.1.3.2). Catalysed by aspartate carbamoyltransferase catalytic subunit: pyrB (QMP25_06580).
N-(L-Arginino)succinate => Fumarate. N-(L-Arginino)succinate <=> Fumarate + L-Arginine (R01086, EC 4.3.2.1). Catalysed by argininosuccinate lyase: argH (QMP25_16905).
